FMN biosynthesis in Aquisphaera giovannonii

Class: Cofactor biosynthesis. Proteins placed by automatic annotation (unreviewed entries).

Sub-pathway: FMN from riboflavin (ATP route)
Step 1 of 1: riboflavin kinase (EC 2.7.1.26); FAD synthase (EC 2.7.7.2). Genes: ribF (OJF2_20660, A0A5B9W038)
  riboflavin + ATP = FMN + ADP + H(+) [RHEA:14357]
  FMN + ATP + H(+) = FAD + diphosphate [RHEA:17237]
